MapMan bin: Protein biosynthesis > organelle machinery > mitochondrial ribosome > large ribosomal subunit proteome > component mtRPL15
Species: Marchantia polymorpha
Database: MapMan bin assignment (PLAZA 5.0)
Identifier: 17.7.1.1.14
Parent bin: Protein biosynthesis > organelle machinery > mitochondrial ribosome > large ribosomal subunit proteome

Genes assigned to this bin (2):
- Mapoly0020s0151
- Mapoly0177s0003
